DTDP-L-rhamnose biosynthesis in Acetobacter persici

Class: Carbohydrate biosynthesis. Proteins placed by automatic annotation (unreviewed entries).

Member: dTDP-4-dehydrorhamnose 3,5-epimerase (EC 5.1.3.13). Genes: rfbC (DmAi_27000, A0A6V8IAP4)
  dTDP-4-dehydro-6-deoxy-alpha-D-glucose = dTDP-4-dehydro-beta-L-rhamnose [RHEA:16969]
Member: dTDP-4-dehydrorhamnose reductase (EC 1.1.1.133). Genes: rfbD_3 (DmAi_26990, A0A6V8IAN2)
  dTDP-beta-L-rhamnose + NADP(+) = dTDP-4-dehydro-beta-L-rhamnose + NADPH + H(+) [RHEA:21796]
